A KEGG organism pathway
Organism: Candidatus Nitrotoga arctica (Prokaryotes > Bacteria > Betaproteobacteria > Nitrotoga)
Derived from the reference map by orthology, which does not show that the pathway is active here.

Reaction sequence 1
Step 1: L-Serine <=> O-Acetyl-L-serine. L-Serine + Acetyl-CoA <=> O-Acetyl-L-serine + CoA (R00586, EC 2.3.1.30). Catalysed by serine O-acetyltransferase: NTG6680_1993, cysE (NTG6680_2639).
Step 2: O-Acetyl-L-serine + Hydrogen sulfide => L-Cysteine. O-Acetyl-L-serine + Hydrogen sulfide <=> L-Cysteine + Acetate (R00897, EC 2.5.1.47). Catalysed by cysteine synthase: cysK (NTG6680_0542), cysK (NTG6680_0612).

Reaction sequence 2 (genes listed for only part of it)
Step 1: L-Aspartate => 4-Phospho-L-aspartate. ATP + L-Aspartate <=> ADP + 4-Phospho-L-aspartate (R00480, EC 2.7.2.4). Catalysed by aspartate kinase: NTG6680_1145.
Step 2: 4-Phospho-L-aspartate => L-Aspartate 4-semialdehyde. L-Aspartate 4-semialdehyde + Orthophosphate + NADP+ <=> 4-Phospho-L-aspartate + NADPH + H+ (R02291, EC 1.2.1.11). Catalysed by aspartate-semialdehyde dehydrogenase: usg (NTG6680_0677).
Step 3: L-Aspartate 4-semialdehyde <=> L-Homoserine. L-Homoserine + NAD+ <=> L-Aspartate 4-semialdehyde + NADH + H+ (R01773, EC 1.1.1.3). Catalysed by homoserine dehydrogenase: hom (NTG6680_0374). Alternatively: L-Homoserine + NADP+ <=> L-Aspartate 4-semialdehyde + NADPH + H+ (R01775, EC 1.1.1.3). Catalysed by homoserine dehydrogenase: hom.
Step 4: L-Homoserine <=> O-Succinyl-L-homoserine. Succinyl-CoA + L-Homoserine <=> CoA + O-Succinyl-L-homoserine (R01777, EC 2.3.1.46). Catalysed by homoserine O-acetyltransferase/O-succinyltransferase: metXS (NTG6680_1979).
Step 5: O-Succinyl-L-homoserine => L-Cystathionine. Reaction R03260. No gene is listed for this step.
Step 6: From the product of step 3: L-Homoserine => O-Phospho-L-homoserine. Reaction R01771. No gene is listed for this step.
Step 7: O-Phospho-L-homoserine => L-Cystathionine. Reaction R13363. No gene is listed for this step.
Step 8: L-Cystathionine => L-Homocysteine. L-Cystathionine + H2O <=> L-Homocysteine + Ammonia + Pyruvate (R01286, EC 4.4.1.13). Catalysed by cysteine-S-conjugate beta-lyase: patB (NTG6680_2649).
Step 9: L-Homocysteine => L-Methionine. 5-Methyltetrahydrofolate + L-Homocysteine <=> Tetrahydrofolate + L-Methionine (R00946, EC 2.1.1.13). Catalysed by 5-methyltetrahydrofolate--homocysteine methyltransferase: metH (NTG6680_2714). Alternatively: 5-Methyltetrahydropteroyltri-L-glutamate + L-Homocysteine <=> Tetrahydropteroyltri-L-glutamate + L-Methionine (R04405, EC 2.1.1.14). Catalysed by 5-methyltetrahydropteroyltriglutamate--homocysteine methyltransferase: metE (NTG6680_1468).

Reaction sequence 3 (genes listed for only part of it)
Step 1: L-Methionine => S-Adenosyl-L-methionine. Orthophosphate + Diphosphate + S-Adenosyl-L-methionine <=> ATP + L-Methionine + H2O (R00177, EC 2.5.1.6). Catalysed by S-adenosylmethionine synthetase: metK (NTG6680_3156).
Step 2: S-Adenosyl-L-methionine => S-Adenosyl-L-homocysteine. Reaction R04858. No gene is listed for this step.
Step 3: S-Adenosyl-L-homocysteine => L-Homocysteine. S-Adenosyl-L-homocysteine + H2O <=> Adenosine + L-Homocysteine (R00192, EC 3.13.2.1). Catalysed by adenosylhomocysteinase: ahcY (NTG6680_0657).
Step 4: L-Serine + L-Homocysteine => L-Cystathionine. Reaction R01290. No gene is listed for this step.

Further reactions
  S-Adenosylmethioninamine => 5'-Methylthioadenosine. S-Adenosylmethioninamine + Putrescine <=> 5'-Methylthioadenosine + Spermidine (R01920, EC 2.5.1.16). Catalysed by spermidine synthase: NTG6680_1495, NTG6680_3076.
  5'-Methylthioadenosine => S-Methyl-5-thio-D-ribose 1-phosphate. 5'-Methylthioadenosine + Orthophosphate <=> Adenine + S-Methyl-5-thio-D-ribose 1-phosphate (R01402, EC 2.4.2.28). Catalysed by 5'-methylthioadenosine phosphorylase: mtnP (NTG6680_2432); purine-nucleoside/S-methyl-5'-thioadenosine phosphorylase / adenosine deaminase: pgeF (NTG6680_1088).
  S-Methyl-5-thio-D-ribose 1-phosphate <=> S-Methyl-5-thio-D-ribulose 1-phosphate (R04420, EC 5.3.1.23). Catalysed by methylthioribose-1-phosphate isomerase: mtnA (NTG6680_2429).
  5'-S-Methyl-5'-thioinosine => S-Methyl-5-thio-D-ribose 1-phosphate. 5'-S-Methyl-5'-thioinosine + Orthophosphate <=> Hypoxanthine + S-Methyl-5-thio-D-ribose 1-phosphate (R09668, EC 2.4.2.44). Catalysed by 5'-methylthioinosine phosphorylase: NTG6680_1591.
  S-Adenosyl-L-methionine => N-Acyl-L-homoserine lactone + 5'-Methylthioadenosine. Acyl-[acyl-carrier protein] + S-Adenosyl-L-methionine <=> Acyl-carrier protein + 5'-Methylthioadenosine + N-Acyl-L-homoserine lactone (R08940, EC 2.3.1.184). Catalysed by acyl homoserine lactone synthase: lasI (NTG6680_1793).
  L-Homoserine => O-Acetyl-L-homoserine. Acetyl-CoA + L-Homoserine <=> CoA + O-Acetyl-L-homoserine (R01776, EC 2.3.1.31). Catalysed by homoserine O-acetyltransferase/O-succinyltransferase: metXS.
  2-Oxobutanoate <=> (S)-2-Aminobutanoate. (S)-2-Aminobutanoate + 2-Oxoglutarate <=> 2-Oxobutanoate + L-Glutamate (R10991, EC 2.6.1.42). Catalysed by branched-chain amino acid aminotransferase: ilvE (NTG6680_0946).
  (S)-2-Aminobutanoate => gamma-L-Glutamyl-L-2-aminobutyrate. ATP + L-Glutamate + (S)-2-Aminobutanoate <=> ADP + Orthophosphate + gamma-L-Glutamyl-L-2-aminobutyrate (R10993, EC 6.3.2.2). Catalysed by glutamate---cysteine ligase: NTG6680_2007.
  O-Succinyl-L-homoserine => L-Homocysteine. O-Succinyl-L-homoserine + Hydrogen sulfide <=> L-Homocysteine + Succinate (R01288, EC 2.5.1.-). Catalysed by O-succinylhomoserine sulfhydrylase: metZ (NTG6680_2243).
  L-Cysteine <=> Pyruvate. L-Cysteine + H2O <=> Hydrogen sulfide + Pyruvate + Ammonia (R00782, EC 4.4.1.13). Catalysed by cysteine-S-conjugate beta-lyase: patB.
  3-Sulfino-L-alanine => 3-Sulfinylpyruvate. 3-Sulfino-L-alanine + 2-Oxoglutarate <=> 3-Sulfinylpyruvate + L-Glutamate (R02619, EC 2.6.1.1). Catalysed by aspartate aminotransferase: aatA (NTG6680_1884).
  Mercaptopyruvate => 3-Mercaptolactate. 3-Mercaptolactate + NAD+ <=> Mercaptopyruvate + NADH + H+ (R03104, EC 1.1.1.27). Catalysed by L-lactate dehydrogenase: ldh (NTG6680_2572).
  L-Cysteine <=> Mercaptopyruvate. L-Cysteine + 2-Oxoglutarate <=> Mercaptopyruvate + Glutamate (R00896, EC 2.6.1.1). Catalysed by aspartate aminotransferase: aatA.
  L-Cysteate <=> 3-Sulfopyruvate. L-Cysteate + 2-Oxoglutarate <=> 3-Sulfopyruvate + L-Glutamate (R02433, EC 2.6.1.1). Catalysed by aspartate aminotransferase: aatA.
  L-Cystine => Thiocysteine. L-Cystine + H2O <=> Pyruvate + Ammonia + Thiocysteine (R02408, EC 4.4.1.13). Catalysed by cysteine-S-conjugate beta-lyase: patB.
  O-Phospho-L-serine <=> 3-Phosphonooxypyruvate. O-Phospho-L-serine + 2-Oxoglutarate <=> 3-Phosphonooxypyruvate + L-Glutamate (R04173, EC 2.6.1.52). Catalysed by phosphoserine aminotransferase: serC (NTG6680_2185).
  3-Phosphonooxypyruvate <=> 3-Phospho-D-glycerate. 3-Phospho-D-glycerate + NAD+ <=> 3-Phosphonooxypyruvate + NADH + H+ (R01513, EC 1.1.1.95). Catalysed by D-3-phosphoglycerate dehydrogenase / 2-oxoglutarate reductase: NTG6680_2184.
  O-Phospho-L-serine => L-Cysteine. O-Phospho-L-serine + Hydrogen sulfide <=> L-Cysteine + Orthophosphate (R07274, EC 2.5.1.47). Catalysed by cysteine synthase: cysK.
  O-Acetyl-L-serine => S-Sulfo-L-cysteine. O-Acetyl-L-serine + Thiosulfate <=> S-Sulfo-L-cysteine + Acetate (R03132, EC 2.5.1.144). Catalysed by S-sulfo-L-cysteine synthase (O-acetyl-L-serine-dependent): cysM (NTG6680_1577).
  (2R)-3-Sulfolactate <=> 3-Sulfopyruvate. (2R)-3-Sulfolactate + NAD+ <=> 3-Sulfopyruvate + NADH + H+ (R07136, EC 1.1.1.37). Catalysed by malate dehydrogenase: mdh (NTG6680_2201).

Name of this pathway: Cysteine and methionine metabolism - Candidatus Nitrotoga arctica
KEGG pathway narc00270
Class: Metabolism > Amino acid metabolism

Cysteine and methionine are sulfur-containing amino acids. Cysteine is synthesized from serine through different pathways in different organism groups. In bacteria and plants, cysteine is converted from serine (via acetylserine) by transfer of hydrogen sulfide. In animals, methionine-derived homocysteine is used as sulfur source and its condensation product with serine (cystathionine) is converted to cysteine. Cysteine is metabolized to pyruvate in multiple routes. Methionine is an essential amino acid, which animals cannot synthesize. In bacteria and plants, methionine is synthesized from aspartate. S-Adenosylmethionine (SAM), synthesized from methionine and ATP, is a methyl group donor in many important transfer reactions including DNA methylation for regulation of gene expression. SAM may also be used to regenerate methionine in the methionine salvage pathway.

Modules complete in this genome
  Cysteine biosynthesis, serine => cysteine (M00021)
